One subsystem of EMBL GEMs Verrucomicrobium spinosum DSM 4136 JCM 18804, a genome-scale metabolic model of Verrucomicrobium spinosum DSM 4136 JCM 18804: 5 reactions and 1 gene.
The model file names no subsystems; reactions are grouped by the subsystem or pathway that their identifiers have in BiGG, VMH, KEGG or MetaCyc, so a group may be only a fragment of its pathway.

1. 4 hydroxybenzoate NADPHoxygen oxidoreductase  3 hydroxylating, EC 1.14.13.33
   4-Hydroxybenzoate + H+ + NADPH + O2 → H2O + NADP+ + 3,4-Dihydroxybenzoate  (cytosol)

2. Protocatechuate 3 4 dioxygenase, EC 1.13.11.3
   O2 + 3,4-Dihydroxybenzoate → 2 H+ + Cis,cis-Butadiene-1,2,4-tricarboxylate  (cytosol)

3. MUCCY kt, EC 5.5.1.2
   H+ + Cis,cis-Butadiene-1,2,4-tricarboxylate → 4-Carboxymuconolactone  (cytosol)

4. 3-oxoadipate enol-lactone hydrolase, EC 3.1.1.24
   H2O + 5-Oxo-4,5-dihydrofuran-2-acetate → H+ + 3-Oxoadipate  (cytosol)
   Genes: WP_081452391.1

5. 3-oxoadipate CoA-transferase, EC 2.8.3.6
   Succinyl-CoA + 3-Oxoadipate → 3-Oxoadipyl-CoA + Succinate  (cytosol)

Subsystem: Aromatic Compounds Degradation, B Ketoadipate pathway